Drug metabolism - other enzymes in unclassified Clostridiales 2 (metagenomic species pangenome msp_0685)
Subsystem of Gut microbiome atlas model msp_0685, a genome-scale metabolic model of unclassified Clostridiales 2 (metagenomic species pangenome msp_0685). It holds 5 reactions.
The model file names no subsystems; reactions are grouped by the subsystem or pathway that their identifiers have in BiGG, VMH, KEGG or MetaCyc, so a group may be only a fragment of its pathway.

1. 5-fluorouridine:phosphate alpha-D-ribosyltransferase, EC 2.4.2.3
   Ribose 1-phosphate + 5-FU <=> Phosphate + H+ + 5-Fluorouridine  (cytosol)

2. ATP:5-fluorouridine 5'-phosphotransferase, EC 2.7.1.48
   ATP + 5-Fluorouridine <=> ADP + 5-Fluorouridine monophosphate  (cytosol)

3. 5-fluorouridine monophosphate:diphosphate, EC 2.4.2.10
   PRPP + 5-FU => PPi + 5-Fluorouridine monophosphate  (cytosol)

4. 6-thioinosine 5'-monophosphate:NAD+ oxidoreductase, EC 1.1.1.205
   H2O + NAD + 6-Thioinosine 5'-monophosphate <=> NADH + H+ + 6-Thioxanthine 5'-monophosphate  (cytosol)

5. SN38 glucuronide glucuronosohydrolase, EC 3.2.1.31
   H2O + SN-38G => Glucuronate + SN-38  (cytosol)